siroheme biosynthesis

Organism: Synechococcus elongatus PCC 7942
Source: SynelCyc 26.5
This pathway was predicted computationally in this organism.

Reaction steps:
1. S-adenosyl-L-methionine + uroporphyrinogen-III => H+ + S-adenosyl-L-homocysteine + precorrin-1 (EC 2.1.1.107; UROPORIIIMETHYLTRANSA-RXN)
   enzyme: uroporphyrin-III C-methyltransferase, encoded by cobA1 (SYNPCC7942_2610), cobA2 (SYNPCC7942_0271)
2. S-adenosyl-L-methionine + precorrin-1 => S-adenosyl-L-homocysteine + precorrin-2 (EC 2.1.1.107; RXN-8675)
   enzyme: uroporphyrin-III C-methyltransferase, encoded by cobA2 (SYNPCC7942_0271), cobA1 (SYNPCC7942_2610)
3. precorrin-2 + NAD+ => 2 H+ + sirohydrochlorin + NADH (EC 1.3.1.76; DIMETHUROPORDEHYDROG-RXN)
   enzyme: precorrin-2 dehydrogenase, encoded by cobA1 (SYNPCC7942_2610); evidence: computational, PMID 15189570
4. sirohydrochlorin + Fe2+ => 2 H+ + siroheme (EC 4.99.1.4; SIROHEME-FERROCHELAT-RXN)
   enzyme: sirohydrochlorin ferrochelatase, encoded by cobA1 (SYNPCC7942_2610); evidence: computational, PMID 15189570

Genes (2): cobA1, cobA2

Identifier: PWY-5194
Pathway class: Porphyrin Compound Biosynthesis
Linked pathways: uroporphyrinogen-III -> tetrapyrrole biosynthesis I (from glutamate)
Evidence: computational
